guanosine nucleotides degradation II

Organism: Musa acuminata
Source: BananaCyc enzyme list, placed on PMN pathways by enzyme name (computationally predicted pathway/genome database)

Identifier: PWY-6606
Pathway class: Guanosine Nucleotide Degradation
Part of: superpathway of guanosine nucleotides degradation (plants)
Evidence in the reference record: computational

Summary (from the reference record of this pathway):
General Background The distinction between nucleoside degradation and salvage is not always straight forward. A general rule is that degradation pathways start with the nucleotide forms and convert them to simpler forms, eventually leading to complete mineralization, while salvage pathways start with either the nucleoside or the free base form, and convert those to the nucleotide forms. Nucleotide recycling is achieved by a combination of both types - a nucleotide is partially degraded via a degradation pathway, but the products are shuttled into a salvage pathway rather then towrds complete mineralization. About This Pathway In most plants, purine nucleotides are completely degraded to CO2 and ammonia via the ureides S-allantoin and allantoate. This degradation proceeds via the intermediates xanthine and urate. The initial step of GMP degradation in this pathway is the conversion of GMP to guanosine, which can be degraded to xanthine via guanine. The enzyme that converts guanosine to guanine, guanosine deaminase, has been reported in fungi [PMID 7551735] and green plants. A different route from guanosine to xanthine is described in guanosine nucleotides degradation I. xanthine is converted to urate by xanthine dehydrogenase [PMID 14726515], and the latter is converted to S-allantoin as described in urate degradation to allantoin. This plant/fungal pathway is very similar to that found in mammals. However, mammals do not have the enzyme guanosine deaminase (EC 3.5.4.15) and instead use purine nucleoside phosphorylase (EC 2.4.2.1) [PMID 14725335] (see pathway guanosine nucleotides degradation III).

Reactions in order:
1. GMP + H2O => guanosine + phosphate (EC 3.1.3.5; RXN-7609)
   no enzyme is linked to this step in the database
2. guanosine + H2O => D-ribofuranose + guanine (EC 3.2.2.1; RXN0-366)
   no enzyme is linked to this step in the database
3. H+ + H2O + guanine => xanthine + ammonium (EC 3.5.4.3; GUANINE-DEAMINASE-RXN)
   enzyme: guanine deaminase, encoded by MA03_G25740, MA08_G06030
4. xanthine + NAD+ + H2O <=> urate + NADH + H+ (EC 1.17.1.4; RXN0-901)
   enzyme: xanthine:NAD+ oxidoreductase, encoded by MA06_G26720

Genes (3): MA03_G25740, MA08_G06030, MA06_G26720
